GlycosylTransferase family GT70
===============================

CAZy family.
Activities in Family: UDP-GlcA: β-glucuronosyltransferase (EC 2.4.1.17);
Mechanism: Inverting
3D Structure Status: GT-B

Characterized enzymes:
UDP-GlcA: (xanthan) α-Man-(1,3)-β-Glc-(1,4)-α-Glc-PP-polyisoprenyl β-1,2-glucuronosyltransferase (GumK), EC 2.4.1.17 - Xanthomonas campestris B1459; GenBank AAA86379.1; UniProt Q56777, Q8GCH2
UDP-GlcA: (xanthan) α-Man-(1,3)-β-Glc-(1,4)-α-Glc-PP-polyisoprenyl β-1,2-glucuronosyltransferase (GumK), EC 2.4.1.17 - Xanthomonas campestris pv. campestris; GenBank AAN86640.1; UniProt Q8GCH2; PDB 2HY7, 2Q6V, 3CUY, 3CV3